Organism: Arabidopsis thaliana
Source: MapMan bin assignment (MapMan store resource 532)

Pre-assembly (15):
- AT4G35530 (phosphatidylinositolglycan-like protein)
- AT5G17250 (Alkaline-phosphatase-like family protein)
- PNT1 (mannosyltransferase family protein)
- SETH2 (UDP-Glycosyltransferase superfamily protein)
- SETH1 (phosphatidylinositolglycan synthase family protein)
- AT1G11880 (transferases, transferring hexosyl groups)
- AT2G39445 (Phosphatidylinositol N-acetylglucosaminyltransferase, GPI19/PIG-P subunit)
- AT3G58130 (N-acetylglucosaminylphosphatidylinositol de-N-acetylase family protein)
- AT1G16040 (phosphatidylinositol-glycan biosynthesis class F-like protein)
- AT3G01380 (sulfatase and phosphatidylinositolglycan class N domain-containing protein)
- AT5G46850 (phosphatidylinositol-glycan biosynthesis class X-like protein)
- AT2G27340 (N-acetylglucosaminylphosphatidylinositol de-N-acetylase family protein)
- AT3G57170 (N-acetylglucosaminyl transferase component family protein / Gpi1 family protein)
- AT1G61280 (Phosphatidylinositol N-acetylglucosaminyltransferase, GPI19/PIG-P subunit)
- AT5G14850 (Alg9-like mannosyltransferase family)

Transamidase complex (6):
AT1G08750 AT1G63110 AT3G07140 AT5G19130 AT3G07180 AT1G12730

Remodeling (1):
AT1G53710

MapMan bin: Protein modification > lipidation > glycophosphatidylinositol (GPI) anchor addition
Identifier: 18.3.4
Parent bin: Protein modification > lipidation
Child terms with annotated genes: Protein modification > lipidation > glycophosphatidylinositol (GPI) anchor addition > GPI pre-assembly (15); Protein modification > lipidation > glycophosphatidylinositol (GPI) anchor addition > GPI transamidase complex (6); Protein modification > lipidation > glycophosphatidylinositol (GPI) anchor addition > GPI remodeling (1)
